One subsystem of AGORA2 Eubacterium ventriosum ATCC 27560, a genome-scale metabolic model of Eubacterium ventriosum ATCC 27560, version 2.01: 11 reactions and 10 genes.

1. adenylsuccinate lyase, EC 4.3.2.2
   N6-(1,2-Dicarboxyethyl)-AMP <-> AMP + Fumarate  (cytosol)
   Genes: 411463.4.peg.581

2. adenylosuccinate lyase, EC 4.3.2.2
   (S)-2-[5-Amino-1-(5-phospho-D-ribosyl)imidazole-4-carboxamido]succinate <-> 5-Amino-1-(5-Phospho-D-ribosyl)imidazole-4-carboxamide + Fumarate  (cytosol)
   Genes: 411463.4.peg.581

3. Phosphoribosylaminoimidazolecarboxamide Formyltransferase, EC 2.1.2.3
   10-Formyltetrahydrofolate + 5-Amino-1-(5-Phospho-D-ribosyl)imidazole-4-carboxamide <-> 5-Formamido-1-(5-phospho-D-ribosyl)imidazole-4-carboxamide + 5,6,7,8-Tetrahydrofolate  (cytosol)
   Genes: 411463.4.230_12.peg

4. IMP Cyclohydrolase, EC 2.1.2.3, 3.5.4.10
   H2O + IMP <-> 5-Formamido-1-(5-phospho-D-ribosyl)imidazole-4-carboxamide  (cytosol)
   Genes: 411463.4.230_12.peg or 411463.4.231.peg

5. Glutamine Phosphoribosyldiphosphate Amidotransferase, EC 2.4.2.14
   L-glutamine + H2O + 5-Phospho-alpha-D-ribose 1-diphosphate -> L-glutamate + Diphosphate + 5-Phospho-beta-D-ribosylamine  (cytosol)
   Genes: 411463.4.580.peg

6. phosphoribosylglycinamide synthetase, EC 6.3.4.13
   ATP + Glycine + 5-Phospho-beta-D-ribosylamine -> ADP + N1-(5-Phospho-D-ribosyl)glycinamide + H+ + phosphate  (cytosol)
   Genes: 411463.4.615.peg

7. phosphoribosylglycinamide formyltransferase, irreversible, EC 2.1.2.2
   10-Formyltetrahydrofolate + N1-(5-Phospho-D-ribosyl)glycinamide -> N2-Formyl-N1-(5-phospho-D-ribosyl)glycinamide + H+ + 5,6,7,8-Tetrahydrofolate  (cytosol)
   Genes: 411463.4.614_3.peg

8. Phosphoribosylformylglycinamidine Synthase, EC 6.3.5.3
   ATP + N2-Formyl-N1-(5-phospho-D-ribosyl)glycinamide + L-glutamine + H2O -> ADP + 2-(Formamido)-N1-(5-phospho-D-ribosyl)acetamidine + L-glutamate + H+ + phosphate  (cytosol)
   Genes: 411463.4.598_5_6.peg or 411463.4.598_5_6.peg

9. phosphoribosylaminoimidazole synthase, EC 6.3.3.1
   ATP + 2-(Formamido)-N1-(5-phospho-D-ribosyl)acetamidine -> ADP + 5-amino-1-(5-phospho-D-ribosyl)imidazole + 2 H+ + phosphate  (cytosol)
   Genes: 411463.4.613_8.peg

10. Phosphoribosylaminoimidazole carboxylase, EC 4.1.1.21
   5-amino-1-(5-phospho-D-ribosyl)imidazole + ATP + Bicarbonate -> 5-amino-1-(5-phospho-D-ribosyl)imidazole-4-carboxylate + ADP + H+ + phosphate  (cytosol)
   Genes: 411463.4.612_9.peg

11. phosphoribosylaminoimidazolesuccinocarboxamide synthase, EC 6.3.2.6
   5-amino-1-(5-phospho-D-ribosyl)imidazole-4-carboxylate + L-aspartate + ATP -> (S)-2-[5-Amino-1-(5-phospho-D-ribosyl)imidazole-4-carboxamido]succinate + ADP + H+ + phosphate  (cytosol)
   Genes: 411463.4.1611_10.peg

Genes: 411463.4.peg.581, 411463.4.230_12.peg, 411463.4.612_9.peg, 411463.4.614_3.peg, 411463.4.580.peg, 411463.4.231.peg, 411463.4.615.peg, 411463.4.613_8.peg, 411463.4.1611_10.peg, 411463.4.598_5_6.peg

Subsystem: Purine synthesis